Clusters of the STRING functional association network
Organism: Lactiplantibacillus plantarum WCFS1

Cellulase (glycosyl hydrolase family 5), and Phosphotransferase system, EIIB component, type 3: pts6C, pbg4, pbg5, pts20A, pts20B
Glycoside hydrolase family 1, active site, and Alpha-D-phosphohexomutase, C-terminal: pgm, lp_1573, pts23A, pbg9, pbg10
N-acetylglucosamine metabolic process, and EF-Hand 1, calcium-binding site: nagB, glmU, nagA, glmM, glmS1
Mixed, incl. Glycosyl hydrolase, family 13, catalytic domain, and 1,4-alpha-oligoglucan phosphorylase activity: glgB, glgC, glgD, glgA, glgP, malZ, pgmB1, pgmB2, malA1, mdxE, mdxF, mdxG, lp_0178, malS, msmX, mapB, lp_0189, lp_0193, ugpC, ugpA, ugpE, ugpB, malT, mapA, galM2, lp_2757, lp_3220, treP, agl, lp_3627, lp_3635
Mixed, incl. Glycosyl hydrolase, family 13, catalytic domain, and Galactose mutarotase-like domain superfamily: pgmB1, pgmB2, malA1, mdxE, mdxF, mdxG, lp_0178, malS, msmX, mapB, lp_0189, lp_0193, ugpC, ugpA, ugpE, ugpB, malT, mapA, galM2, lp_2757, lp_3220, treP, agl, lp_3627, lp_3635
Glycosyl hydrolase, family 13, catalytic domain, and Maltose phosphorylase/glycosyl hydrolase/vacuolar acid trehalase: pgmB1, pgmB2, malA1, malS, mapB, lp_0189, lp_0193, malT, mapA, galM2, lp_2757, lp_3220, treP, agl, lp_3627
Glycosyl hydrolase, family 13, catalytic domain: malA1, malS, lp_0189, lp_0193, lp_2757, lp_3220
Maltose phosphorylase/glycosyl hydrolase/vacuolar acid trehalase, and Beta-phosphoglucomutase: pgmB1, pgmB2, mapB, mapA, treP
ABC-type maltose transporter activity, and Molybdate/tungstate binding, C-terminal: mdxE, mdxF, mdxG, lp_0178, msmX, ugpC, ugpA, ugpE, ugpB, lp_3635
ABC-type maltose transporter activity, and TOBE domain: mdxE, mdxF, mdxG, lp_0178, msmX
Mixed, incl. K Homology domain, type 2, and CTP metabolic process: rpsF, ndk, rpsJ, rpsI, rpsP, era, rpsO
Glucan metabolic process: glgB, glgC, glgD, glgA, glgP
Mixed, incl. Periplasmic binding protein-like domain, and Galactosidase activity: lp_0172, lp_0173, scrR, hprK, galM1, ccpA, lp_3221, lacS, lacA, lacR, galR, galT, galE2, galK, lacL, lacM, melA, rafP, galM3, rafR, lp_3531, lp_3533, lp_3625, lp_3626
Periplasmic binding protein-like domain, and Galactosidase activity: lp_0172, lp_0173, scrR, galM1, lp_3221, lacS, lacA, lacR, galR, galT, galE2, galK, lacL, lacM, melA, rafP, galM3, rafR
Galactosidase activity, and Galactose mutarotase-like: galM1, lacA, galK, lacL, lacM, melA, galM3
Periplasmic binding protein-like domain: lp_0172, lp_0173, scrR, lacS, lacR, rafR
Mixed, incl. Periplasmic binding protein domain, and Other glycan degradation: bgl, lp_3630, lp_3631, lp_3632, lp_3633, lp_3634, yesN, yesM, lp_3642, lp_3643, lp_3644, gcnA, lp_3646, lp_3647, lp_3648, lp_3649, lp_3650
Mixed, incl. HTH domain AraC-type, conserved site, and Type 1 protein exporter: yesN, yesM, lp_3642, lp_3643, lp_3644, gcnA, lp_3646, lp_3647, lp_3648, lp_3649, lp_3650
Mixed, incl. Bacterial extracellular solute-binding protein, and Other glycan degradation: yesN, yesM, lp_3642, lp_3643, lp_3644, gcnA
Mixed, incl. Six-hairpin glycosidase superfamily, and Periplasmic binding protein domain: bgl, lp_3630, lp_3631, lp_3632, lp_3633, lp_3634
Mixed, incl. Phosphoglycerate mutase family, and Antiport: pgm3, pgm4, napA2, lp_0903, bglG2, pts12BCA, pbg2
Mixed, incl. Phosphotransferase system, mannose-type IIA component superfamily, and PTS system sorbose-specific iic component: pts9AB, pts9C, pts9D, npsA, lp_0580, npsB, npsC, lp_0583, manR, pts10A, pts10B, rpoN, lp_1396, pts19A, pts19D, pts19C, pts19B, lp_2651
Mixed, incl. PTS system sorbose subfamily IIB component, and PTS system sorbose-specific iic component: pts9AB, pts9C, pts9D, lp_0583, pts10A, pts10B, pts19A, pts19D, pts19C, pts19B, lp_2651
Mixed, incl. Phosphotransferase system, mannose family IIA component, and PTS system sorbose-specific iic component: pts9AB, pts9C, pts9D, lp_0583, pts10A, pts10B
Mixed, incl. PTS system sorbose-specific iic component, and PTS system mannose/fructose/sorbose family IID component: pts19A, pts19D, pts19C, pts19B, lp_2651
Mixed, incl. Carbohydrate transmembrane transport, and Monosaccharide catabolic process: lp_0935, gntP, gntK, lp_1251, lp_2217, pts17A, lp_2219, cutC, lp_3136, pts25B, lp_3138, lp_3150, ram1, ramP1, ram2, ramP2, ramR, lp_3540, pts34B, pts34A, lp_3543, pts35C, pts35B, pts35A, lp_3549, lp_3552, araO, araA, araD, araB, araP, araR, lp_3591, rhaD, rhaA, rhaM, rhaB, rhaT, rhaR, pts36A, pts36B, pts36C, lp_3602, lp_3603, pts37A, pts37BC, pts37C, srlM1, srlR1, srlD1, pts38A, pts38BC, pts38C, srlM2, srlR2, srlD2
Carbohydrate transmembrane transport, and Short-chain dehydrogenase/reductase, conserved site: lp_2217, pts17A, lp_2219, cutC, lp_3136, pts25B, lp_3138, lp_3150, lp_3540, pts34B, pts34A, lp_3543, pts35C, pts35B, pts35A, lp_3549, lp_3591, pts36A, pts36B, pts36C, lp_3602, lp_3603, pts37A, pts37BC, pts37C, srlM1, srlR1, srlD1, pts38A, pts38BC, pts38C, srlM2, srlR2, srlD2
Mixed, incl. Fructose and mannose metabolism, and Glucitol operon activator: lp_2217, pts17A, lp_2219, cutC, lp_3150, lp_3549, lp_3591, pts37A, pts37BC, pts37C, srlM1, srlR1, srlD1, pts38A, pts38BC, pts38C, srlM2, srlR2, srlD2
Fructose and mannose metabolism, and Glucitol operon activator: pts37A, pts37BC, pts37C, srlM1, srlR1, srlD1, pts38A, pts38BC, pts38C, srlM2, srlR2, srlD2
Mixed, incl. Glucitol operon activator, and PTS system enzyme II sorbitol-specific factor: pts38A, pts38BC, pts38C, srlM2, srlD2
Mixed, incl. Glucitol operon activator, and PTS system enzyme II sorbitol-specific factor: pts37A, pts37BC, pts37C, srlM1, srlD1
PTS system IIB component-like superfamily, and PTS system sugar-specific permease component: lp_3136, pts25B, lp_3138, lp_3540, pts34B, pts34A, lp_3543, pts35C, pts35B, pts35A, pts36A, pts36B, pts36C, lp_3602, lp_3603
Mixed, incl. Galactitol permease IIC component, and Class II aldolase/adducin N-terminal: pts36A, pts36B, pts36C, lp_3602, lp_3603
Ascorbate and aldarate metabolism: pts25B, lp_3540, pts34B, pts34A, lp_3543
Mixed, incl. Pentose and glucuronate interconversions, and Alpha-L-rhamnosidase, six-hairpin glycosidase domain: lp_0935, gntP, gntK, lp_1251, ram1, ramP1, ram2, ramP2, ramR, lp_3552, araO, araA, araD, araB, araP, araR, rhaD, rhaA, rhaM, rhaB, rhaT, rhaR
Mixed, incl. Rhamnose metabolism, and Alpha-L-rhamnosidase, six-hairpin glycosidase domain: lp_0935, ram1, ramP1, ram2, ramP2, ramR, rhaD, rhaA, rhaM, rhaB, rhaT, rhaR
Alpha-L-rhamnosidase, six-hairpin glycosidase domain, and AraC-like ligand binding domain: ram1, ramP1, ram2, ramP2, ramR
RNA polymerase: rpoB, rpoC, rpoA, rpoZ, lp_2817
Rhamnose metabolism: rhaD, rhaA, rhaM, rhaB, rhaT
Mixed, incl. Pentose and glucuronate interconversions, and 6-phosphogluconate dehydrogenase: gntP, gntK, lp_1251, lp_3552, araO, araA, araD, araB, araP, araR
